(R)-noradrenaline biosynthesis in Varanus komodoensis

Class: Catecholamine biosynthesis. Proteins placed by automatic annotation (unreviewed entries).

Sub-pathway: (R)-noradrenaline from dopamine
Step 1 of 1: dopamine beta-monooxygenase (EC 1.14.17.1). Genes: ENSVKKG00000013445.1 (A0A8D2LCD1)
  dopamine + 2 L-ascorbate + O2 = (R)-noradrenaline + 2 monodehydro-L-ascorbate radical + H2O [RHEA:19117]
